Glutathione metabolism - Sesamum indicum (sesame)
KEGG pathway sind00480
Organism: Sesamum indicum (sesame) (Eukaryotes > Plants > Eudicots > Sesame family)
Derived from the reference map by orthology, which does not show that the pathway is active here.
Class: Metabolism > Metabolism of other amino acids

[Glutathione biosynthesis, glutamate => glutathione (module M00118, complete in this genome)]
1. L-Glutamate => gamma-L-Glutamyl-L-cysteine. ATP + L-Glutamate + L-Cysteine <=> ADP + Orthophosphate + gamma-L-Glutamyl-L-cysteine (R00894, EC 6.3.2.2). Catalysed by glutamate---cysteine ligase: 105157843, 105164094.
2. gamma-L-Glutamyl-L-cysteine => Glutathione. ATP + gamma-L-Glutamyl-L-cysteine + Glycine <=> ADP + Orthophosphate + Glutathione (R00497, EC 6.3.2.3). Catalysed by glutathione synthase: GSH2 (105166553).

[Further reactions]
  gamma-L-Glutamyl-L-cysteine => L-Cysteine + 5-Oxoproline. gamma-L-Glutamyl-L-cysteine <=> 5-Oxoproline + L-Cysteine (R02743, EC 4.3.2.9). Catalysed by gamma-glutamylcyclotransferase, plant: 105164943, 105160644, 105159476.
  5-Oxoproline => L-Glutamate. ATP + 5-Oxoproline + 2 H2O <=> ADP + Orthophosphate + L-Glutamate (R00251, EC 3.5.2.9). Catalysed by 5-oxoprolinase (ATP-hydrolysing): OXP1 (105158770).
  NADPH + Glutathione disulfide => NADP+ + Glutathione. 2 Glutathione + NADP+ <=> Glutathione disulfide + NADPH + H+ (R00115, EC 1.8.1.7). Catalysed by glutathione reductase (NADPH): LOC105158649 (105158649), GR (105163374).
  Glutathione => Glutathione disulfide. Hydrogen peroxide + 2 Glutathione <=> Glutathione disulfide + 2 H2O (R00274, EC 1.11.1.9). Catalysed by glutathione peroxidase: 105157750, 105157765, 105164488, GPX6 (105164101), GPX2 (105164034).
  Glutathione => Cys-Gly + L-Glutamate. Glutathione + H2O <=> Cys-Gly + L-Glutamate (R00494, EC 3.4.19.13). Catalysed by gamma-glutamyltranspeptidase / glutathione hydrolase / leukotriene-C4 hydrolase: 105157388, 105173574, 105157387, 105171242.
  Cys-Gly => Glycine + L-Cysteine. Cys-Gly + H2O <=> L-Cysteine + Glycine (R00899, EC 3.4.11.1, 3.4.11.2). Catalysed by leucyl aminopeptidase: LOC105166347 (105166347), LOC105162933 (105162933); aminopeptidase N: 105158003.
  Glutathione <=> Glutathione disulfide. Dehydroascorbate + 2 Glutathione <=> Glutathione disulfide + Ascorbate (R01108, EC 1.8.5.1). Catalysed by glutathione dehydrogenase/transferase: 105171922, DHAR3 (105176366).
  Glutathione + L-Amino acid => (5-L-Glutamyl)-L-amino acid + Cys-Gly. Glutathione + L-Amino acid <=> Cys-Gly + (5-L-Glutamyl)-L-amino acid (R01262, EC 2.3.2.2). Catalysed by gamma-glutamyltranspeptidase / glutathione hydrolase / leukotriene-C4 hydrolase: 105157388, 105173574, 105157387, 105171242.
  (5-L-Glutamyl)-L-amino acid <=> 5-Oxoproline + L-Amino acid (R03749, EC 4.3.2.9). Catalysed by gamma-glutamylcyclotransferase, plant: 105164943, 105160644, 105159476.
  RX + Glutathione => R-S-Glutathione. RX + Glutathione <=> Halide + R-S-Glutathione (R03522, EC 2.5.1.18). Catalysed by glutathione S-transferase: 105161129, 105161624, GSTT1 (105157715), 105157733, 105157740, 105163148, 105163149, 105163151, 105165235, 105164106, 105165500, 105165501, 105165502, 105163152, 105163155, 105168639, 105168563, 105168164, 105168166, 105168264, 105177062, 105177072, 105176888, 105176889, 105176890, 105176892, 105176893, 105172788, 105171780, 105174376, 105174378, 105174379, 105175969, 105175982, GSTF12 (105176045), 110012305, 110012425, 105165831; glutathione dehydrogenase/transferase: 105171922, DHAR3.
  R-S-Glutathione => R-S-Cysteinylglycine + L-Glutamate. R-S-Glutathione + H2O <=> R-S-Cysteinylglycine + L-Glutamate (R03916, EC 2.3.2.2). Catalysed by gamma-glutamyltranspeptidase / glutathione hydrolase / leukotriene-C4 hydrolase: 105157388, 105173574, 105157387, 105171242.
  R-S-Cysteinylglycine => S-Substituted L-cysteine + Glycine. R-S-Cysteinylglycine + H2O <=> S-Substituted L-cysteine + Glycine (R04951, EC 3.4.11.1, 3.4.11.2). Catalysed by leucyl aminopeptidase: LOC105166347, LOC105162933; aminopeptidase N: 105158003.
  Glutathione => Glutathione disulfide. 2 Glutathione + ROOH <=> Glutathione disulfide + H2O + ROH (R12578, EC 1.11.1.27). Catalysed by peroxiredoxin 6: PER1 (105178844).
  Tryparedoxin => Tryparedoxin disulfide. 2'-Deoxyribonucleoside diphosphate + Tryparedoxin disulfide + H2O <=> Ribonucleoside diphosphate + Tryparedoxin (R08363, EC 1.17.4.1). Catalysed by ribonucleoside-diphosphate reductase subunit M1: RNR1 (105171121); ribonucleoside-diphosphate reductase subunit M2: RNR2A (105156960), 105176244, 105177429.
  Trypanothione => Trypanothione disulfide. 2'-Deoxyribonucleoside diphosphate + Trypanothione disulfide + H2O <=> Ribonucleoside diphosphate + Trypanothione (R08364, EC 1.17.4.1). Catalysed by ribonucleoside-diphosphate reductase subunit M1: RNR1; ribonucleoside-diphosphate reductase subunit M2: RNR2A, 105176244, 105177429.
  NADP+ => NADPH. Isocitrate + NADP+ <=> 2-Oxoglutarate + CO2 + NADPH + H+ (R00267, EC 1.1.1.42). Catalysed by isocitrate dehydrogenase: 105168086, CICDH (105167815), 105176349.
  NADP+ => NADPH. 6-Phospho-D-gluconate + NADP+ <=> D-Ribulose 5-phosphate + CO2 + NADPH + H+ (R01528, EC 1.1.1.44). Catalysed by 6-phosphogluconate dehydrogenase: 105158468, 105164029, 105167505, 105177569.
  NADP+ => NADPH. beta-D-Glucose 6-phosphate + NADP+ <=> D-Glucono-1,5-lactone 6-phosphate + NADPH + H+ (R02736, EC 1.1.1.363, 1.1.1.49). Catalysed by glucose-6-phosphate 1-dehydrogenase: 105168446, 105178736, 105176278, G6PD5 (105177387), G6PD4 (105172453).
  Ascorbate => Dehydroascorbate. Ascorbate + Hydrogen peroxide <=> Dehydroascorbate + 2 H2O (R00644, EC 1.11.1.11). Catalysed by L-ascorbate peroxidase: TAPX (105155321), APX6 (105155173), LOC105159461 (105159461), APX3 (105169784), LOC105164521 (105164521), LOC105170682 (105170682), APX2 (105174346).
  L-Ornithine => Putrescine. L-Ornithine <=> Putrescine + CO2 (R00670, EC 4.1.1.17). Catalysed by ornithine decarboxylase: 105165953.
  Putrescine => Spermidine. S-Adenosylmethioninamine + Putrescine <=> 5'-Methylthioadenosine + Spermidine (R01920, EC 2.5.1.16). Catalysed by spermidine synthase: 105156599, SPDS3 (105160373), 105168240.
  Cadaverine => Aminopropylcadaverine. S-Adenosylmethioninamine + Cadaverine <=> 5'-Methylthioadenosine + Aminopropylcadaverine (R08359, EC 2.5.1.16). Catalysed by spermidine synthase: 105156599, SPDS3, 105168240.

[Compounds on the reference map, across all species]
NADPH; NADP+; Acetyl-CoA; L-Glutamate; Glycine; Glutathione; Ascorbate; L-Ornithine; L-Cysteine; Glutathione disulfide; Putrescine; L-Amino acid; Spermidine; gamma-L-Glutamyl-L-cysteine; Spermine; RX; Cys-Gly; Cadaverine; 5-Oxoproline; Trypanothione; R-S-Glutathione; Trypanothione disulfide; Bis-gamma-glutamylcystine; (5-L-Glutamyl)-L-amino acid; Dehydroascorbate; S-Substituted L-cysteine; S-Substituted N-acetyl-L-cysteine; R-S-Cysteinylglycine; Glutathionylspermidine; Glutathionylspermine; Bis(glutathionyl)spermine; Bis(glutathionyl)spermine disulfide; Aminopropylcadaverine; Glutathionylaminopropylcadaverine; Homotrypanothione; Homotrypanothione disulfide; Tryparedoxin; Tryparedoxin disulfide

[Modules complete in this genome]
  Glutathione biosynthesis, glutamate => glutathione (M00118)

[Related pathways]
  Arginine biosynthesis; Alanine, aspartate and glutamate metabolism; Cysteine and methionine metabolism; Taurine and hypotaurine metabolism; Cyanoamino acid metabolism
